16bestgem Scytosiphon promiscuus MALE: phosphatidylcholine biosynthesis V
Organism: Scytosiphon promiscuus
3 reactions and 3 genes.

- S-adenosyl-L-methionine + a phosphatidylethanolamine -> a phosphatidyl-N-methylethanolamine + S-adenosyl-L-homocysteine + H+ in the cytosol. LMTase, encoded by S_promiscuus_M_contig23_6822_1.
- S-adenosyl-L-methionine + a phosphatidyl-N-methylethanolamine -> a phosphatidyl-N-dimethylethanolamine + H+ + S-adenosyl-L-homocysteine in the cytosol. PLMT, encoded by S_promiscuus_M_contig30_9813_1 and S_promiscuus_M_contig59_15914_1.
- S-adenosyl-L-methionine + a phosphatidyl-N-dimethylethanolamine -> a phosphatidylcholine + S-adenosyl-L-homocysteine + H+ in the cytosol. phosphatidyl-N-dimethylethanolamine N-methyltransferase, encoded by S_promiscuus_M_contig30_9813_1 and S_promiscuus_M_contig59_15914_1.